# Protein biosynthesis > organelle machinery > mitochondrial ribosome > mitochondrial ribosome-associated proteins > ribosome biogenesis GTPase (SIN2)

Organism: Malus domestica
Source: MapMan bin assignment (PLAZA 5.0)

Genes assigned to this bin (3):
- MD12G1076200
- MD12G1076600
- MD14G1074700

Identifier: 17.7.1.3.3
Parent bin: Protein biosynthesis > organelle machinery > mitochondrial ribosome > mitochondrial ribosome-associated proteins
